Dimethylallyl diphosphate biosynthesis in Sphingomonas pseudosanguinis

Class: Isoprenoid biosynthesis. Proteins placed by automatic annotation (unreviewed entries).

Sub-pathway: dimethylallyl diphosphate from (2E)-4-hydroxy-3-methylbutenyl diphosphate
Step 1 of 1: 4-hydroxy-3-methylbut-2-enyl diphosphate reductase (EC 1.17.7.4). Genes: ispH (GGR48_000782, A0A7W6A9I0)
  dimethylallyl diphosphate + 2 oxidized [2Fe-2S]-[ferredoxin] + H2O = (2E)-4-hydroxy-3-methylbut-2-enyl diphosphate + 2 reduced [2Fe-2S]-[ferredoxin] + 2 H(+) [RHEA:24825]
  isopentenyl diphosphate + 2 oxidized [2Fe-2S]-[ferredoxin] + H2O = (2E)-4-hydroxy-3-methylbut-2-enyl diphosphate + 2 reduced [2Fe-2S]-[ferredoxin] + 2 H(+) [RHEA:24488]
